Organism: Vigna angularis
Source: PlantRegMap
Method: promoter scan with the factor's binding motif, no further support

Genes with the motif in their promoter (1688):
Vang0002ss00160, Vang0002ss00490, Vang0002ss00700, Vang0002ss00780, Vang0002ss01060, Vang0002ss01370, Vang0002ss01460, Vang0002ss01490, Vang0002ss01580, Vang0002ss01590, Vang0002ss01620, Vang0002ss01780, Vang0002ss01790, Vang0002ss01940, Vang0002ss02170, Vang0004ss00690, Vang0004ss00720, Vang0004ss00900, Vang0004ss00930, Vang0004ss01060, Vang0004ss01130, Vang0005s00090, Vang0005s00200, Vang0005s00450, Vang0005s00510,
Vang0005s00640, Vang0005s00770, Vang0005s01010, Vang0005s01030, Vang0005s01170, Vang0005s01480, Vang0005s01560, Vang0005s01810, Vang0005s01960, Vang0010ss00490, Vang0010ss00600, Vang0010ss00790, Vang0010ss00940, Vang0010ss01130, Vang0010ss01230, Vang0010ss01370, Vang0010ss01960, Vang0010ss02330, Vang0010ss02550, Vang0010ss02720, Vang0010ss02810, Vang0010ss03120, Vang0011ss00070, Vang0011ss00190, Vang0011ss00200,
Vang0013ss00230, Vang0013ss00300, Vang0013ss00400, Vang0013ss00590, Vang0013ss00810, Vang0016ss00120, Vang0016ss00240, Vang0016ss00400, Vang0017s00310, Vang0017s00370, Vang0017s00720, Vang0017s01050, Vang0017s01080, Vang0021ss00110, Vang0021ss00300, Vang0021ss00540, Vang0021ss00610, Vang0021ss01120, Vang0021ss01150, Vang0021ss01330, Vang0021ss01660, Vang0021ss01740, Vang0021ss01800, Vang0021ss01850, Vang0021ss01960,
Vang0021ss02100, Vang0021ss02370, Vang0021ss02480, Vang0021ss02510, Vang0022ss00020, Vang0022ss00120, Vang0022ss00280, Vang0022ss00330, Vang0022ss00470, Vang0022ss00520, Vang0022ss00580, Vang0022ss00600, Vang0022ss00870, Vang0022ss00900, Vang0022ss00960, Vang0022ss01020, Vang0022ss01140, Vang0022ss01390, Vang0022ss01460, Vang0022ss01470, Vang0022ss01760, Vang0022ss01830, Vang0022ss02010, Vang0022ss02070, Vang0022ss02720,
Vang0022ss02950, Vang0022ss03270, Vang0022ss03390, Vang0022ss03890, Vang0022ss03910, Vang0022ss04080, Vang0022ss04140, Vang0022ss04510, Vang0022ss04650, Vang0022ss04900, Vang0026ss00100, Vang0026ss00700, Vang0026ss00720, Vang0027ss00050, Vang0027ss00060, Vang0027ss00290, Vang0027ss00420, Vang0027ss00790, Vang0029ss00100, Vang0029ss00450, Vang0030ss00080, Vang0030ss00110, Vang0030ss00170, Vang0030ss00210, Vang0030ss00240,
Vang0030ss00280, Vang0032ss00220, Vang0032ss01070, Vang0032ss01080, Vang0032ss01090, Vang0032ss01370, Vang0032ss01580, Vang0032ss01990, Vang0032ss02390, Vang0032ss02460, Vang0033ss00080, Vang0033ss00300, Vang0033ss00400, Vang0033ss00920, Vang0033ss00940, Vang0033ss01510, Vang0033ss01790, Vang0038s00100, Vang0038s00270, Vang0038s00280, Vang0038s00700, Vang0039ss00010, Vang0039ss00100, Vang0039ss00110, Vang0039ss00160,
Vang0039ss00480, Vang0039ss00740, Vang0039ss00770, Vang0039ss00800, Vang0039ss00890, Vang0039ss01020, Vang0039ss01090, Vang0039ss01140, Vang0039ss01500, Vang0039ss01510, Vang0039ss01520, Vang0039ss01550, Vang0041s00050, Vang0041s00220, Vang0041s00430, Vang0041s00490, Vang0041s00600, Vang0041ss00050, Vang0041ss00170, Vang0041ss00220, Vang0041ss00630, Vang0045ss00380, Vang0045ss00840, Vang0045ss01090, Vang0045ss01100,
Vang0045ss01500, Vang0045ss01550, Vang0045ss01640, Vang0051s00220, Vang0051s00310, Vang0051s00340, Vang0051s00400, Vang0051s00530, Vang0052ss00150, Vang0052ss00340, Vang0052ss00370, Vang0053ss00060, Vang0053ss00090, Vang0053ss00180, Vang0053ss00330, Vang0057s00130, Vang0057s00310, Vang0057s00520, Vang0057ss00730, Vang0057ss00840, Vang0057ss00870, Vang0057ss01150, Vang0057ss01160, Vang0057ss01300, Vang0057ss01470,
Vang0057ss02010, Vang0057ss02230, Vang0057ss02350, Vang0057ss02390, Vang0058ss00590, Vang0058ss00600, Vang0058ss00830, Vang0058ss00860, Vang0058ss00890, Vang0062ss00300, Vang0062ss00440, Vang0062ss00520, Vang0062ss00640, Vang0063ss00180, Vang0063ss00570, Vang0063ss00940, Vang0063ss01000, Vang0064ss00010, Vang0064ss00250, Vang0064ss00270, Vang0064ss00450, Vang0064ss00490, Vang0064ss00510, Vang0064ss00820, Vang0065s00170,
Vang0065s00260, Vang0065s00450, Vang0065s00520, Vang0065ss00310, Vang0069ss00410, Vang0069ss00540, Vang0069ss00870, Vang0069ss00890, Vang0069ss00950, Vang0069ss01040, Vang0069ss01060, Vang0069ss01430, Vang0069ss01650, Vang0069ss01760, Vang0069ss02240, Vang0070s00030, Vang0070s00470, Vang0070s00630, Vang0070s00750, Vang0070s00810, Vang0071ss00040, Vang0071ss00250, Vang0071ss00340, Vang0071ss00370, Vang0071ss00520,
Vang0071ss00760, Vang0071ss00820, Vang0071ss01100, Vang0076s00010, Vang0076s00440, Vang0082s00220, Vang0082s00310, Vang0082s00380, Vang0082s00560, Vang0082s00570, Vang0084s00010, Vang0084s00170, Vang0084s00220, Vang0084s00390, Vang0087s00180, Vang0090s00260, Vang0090s00480, Vang0103s00030, Vang0103s00100, Vang0103s00120, Vang0103s00130, Vang0103s00210, Vang0103s00270, Vang0103s00380, Vang0109s00110,
Vang0109s00120, Vang0109s00200, Vang0109s00210, Vang0109s00290, Vang0109s00390, Vang0109s00600, Vang0109s00620, Vang0110s00120, Vang0110s00220, Vang0110s00340, Vang0110s00380, Vang0110s00510, Vang0112s00050, Vang0112s00180, Vang0112s00310, Vang0112s00350, Vang0112s00430, Vang0121s00110, Vang0121s00390, Vang0121s00480, Vang0121s00570, Vang0126s00120, Vang0126s00280, Vang0126s00300, Vang0126s00360,
Vang0134s00040, Vang0134s00380, Vang0137s00050, Vang0137s00140, Vang0137s00260, Vang0143s00130, Vang0143s00140, Vang0143s00290, Vang0145s00050, Vang0145s00170, Vang0145s00210, Vang0145s00450, Vang0145s00520, Vang0145s00650, Vang0145s00660, Vang0145s00700, Vang0145s00780, Vang0149s00130, Vang0149s00150, Vang0149s00310, Vang0156s00140, Vang0156s00310, Vang0156s00360, Vang0156s00490, Vang0156s00560,
Vang0159s00100, Vang0159s00130, Vang0159s00330, Vang0159s00410, Vang0159s00430, Vang0159s00470, Vang0164s00160, Vang0171s00050, Vang0171s00090, Vang0171s00100, Vang0171s00170, Vang0172s00030, Vang0172s00590, Vang0173s00120, Vang0173s00210, Vang0173s00260, Vang0174s00010, Vang0174s00200, Vang0174s00250, Vang0174s00260, Vang0174s00330, Vang0174s00430, Vang0175s00020, Vang0175s00130, Vang0176s00020,
Vang0179s00160, Vang0182s00030, Vang0182s00190, Vang0182s00300, Vang0182s00340, Vang0182s00440, Vang0182s00480, Vang0182s00590, Vang0182s00620, Vang0183s00070, Vang0183s00140, Vang0184s00200, Vang0184s00220, Vang0184s00310, Vang0184s00320, Vang0189s00010, Vang0190s00210, Vang0190s00310, Vang0191s00060, Vang0191s00070, Vang0196s00030, Vang0196s00210, Vang0197s00150, Vang01g00060, Vang01g00070,
Vang01g00100, Vang01g00130, Vang01g00260, Vang01g00490, Vang01g00740, Vang01g00850, Vang01g00880, Vang01g00890, Vang01g01250, Vang01g01430, Vang01g01500, Vang01g01860, Vang01g02010, Vang01g02280, Vang01g02650, Vang01g02930, Vang01g03020, Vang01g03160, Vang01g03180, Vang01g03250, Vang01g03630, Vang01g03770, Vang01g03800, Vang01g04090, Vang01g04270,
Vang01g04320, Vang01g04380, Vang01g04400, Vang01g04470, Vang01g04480, Vang01g04660, Vang01g04800, Vang01g04900, Vang01g04930, Vang01g05080, Vang01g05230, Vang01g05260, Vang01g05440, Vang01g05550, Vang01g05650, Vang01g05780, Vang01g06000, Vang01g06060, Vang01g06080, Vang01g06150, Vang01g06320, Vang01g06550, Vang01g06630, Vang01g06870, Vang01g07110,
Vang01g07440, Vang01g07450, Vang01g07630, Vang01g07740, Vang01g07760, Vang01g07830, Vang01g07900, Vang01g07990, Vang01g08050, Vang01g08060, Vang01g08390, Vang01g08410, Vang01g08960, Vang01g09050, Vang01g09090, Vang01g09450, Vang01g09480, Vang01g09600, Vang01g09660, Vang01g09790, Vang01g09820, Vang01g09960, Vang01g10000, Vang01g10030, Vang01g10130,
Vang01g10210, Vang01g10290, Vang01g10480, Vang01g10760, Vang01g10810, Vang01g10820, Vang01g10980, Vang01g11270, Vang01g11330, Vang01g11580, Vang01g11660, Vang01g11670, Vang01g11720, Vang01g11810, Vang01g12030, Vang01g12630, Vang01g12870, Vang01g12930, Vang01g13170, Vang01g13520, Vang01g13720, Vang01g13760, Vang01g13840, Vang01g13940, Vang01g14050,
Vang01g14180, Vang01g14330, Vang01g14570, Vang01g14630, Vang01g14650, Vang01g15060, Vang01g15240, Vang01g15370, Vang01g15400, Vang01g15560, Vang01g15750, Vang01g15760, Vang01g15930, Vang01g15980, Vang01g16360, Vang01g16370, Vang01g16450, Vang01g16490, Vang01g16500, Vang01g17330, Vang01g17680, Vang01g17840, Vang01g17990, Vang01g18230, Vang01g18410,
Vang01g18420, Vang01g18560, Vang01g18590, Vang01g18710, Vang01g18770, Vang01g18960, Vang01g19190, Vang0200s00270, Vang0200s00350, Vang0203s00010, Vang0203s00210, Vang0203s00340, Vang0204s00120, Vang0204s00150, Vang0205s00120, Vang0205s00140, Vang0205s00200, Vang0205s00260, Vang0206s00170, Vang0206s00210, Vang0214s00040, Vang0214s00120, Vang0214s00160, Vang0214s00210, Vang0216s00020,
Vang0216s00220, Vang0216s00230, Vang0216s00360, Vang0217s00050, Vang0217s00060, Vang0217s00320, Vang0221s00080, Vang0221s00130, Vang0221s00260, Vang0221s00290, Vang0221s00310, Vang0228s00030, Vang0228s00080, Vang0228s00310, Vang0229s00050, Vang0229s00080, Vang0229s00110, Vang0229s00330, Vang0229s00380, Vang0229s00390, Vang0236s00170, Vang0236s00220, Vang0236s00230, Vang0238s00050, Vang0238s00120,
Vang0248s00070, Vang0250s00030, Vang0250s00100, Vang0250s00160, Vang0254s00250, Vang0254s00280, Vang0254s00310, Vang0255s00010, Vang0255s00030, Vang0255s00110, Vang0256s00030, Vang0256s00140, Vang0256s00180, Vang0256s00210, Vang0256s00260, Vang0259s00030, Vang0262s00220, Vang0263s00100, Vang0268s00420, Vang0268s00430, Vang0272s00050, Vang0273s00250, Vang0273s00330, Vang0279s00020, Vang0286s00020,
Vang0286s00100, Vang0291s00040, Vang0291s00120, Vang0293s00180, Vang0295s00060, Vang0295s00070, Vang02g00080, Vang02g00480, Vang02g00660, Vang02g00680, Vang02g01010, Vang02g01280, Vang02g01360, Vang02g01370, Vang02g01510, Vang02g01580, Vang02g01990, Vang02g02110, Vang02g02270, Vang02g02500, Vang02g02700, Vang02g03490, Vang02g03510, Vang02g03620, Vang02g03730,
Vang02g03840, Vang02g03920, Vang02g03980, Vang02g04140, Vang02g04220, Vang02g04460, Vang02g04750, Vang02g04820, Vang02g04970, Vang02g05100, Vang02g05130, Vang02g05270, Vang02g05400, Vang02g05600, Vang02g05780, Vang02g05830, Vang02g06220, Vang02g06530, Vang02g06540, Vang02g06660, Vang02g06860, Vang02g07300, Vang02g07310, Vang02g07380, Vang02g07540,
Vang02g07720, Vang02g07750, Vang02g07860, Vang02g08260, Vang02g08420, Vang02g08480, Vang02g08720, Vang02g08740, Vang02g08820, Vang02g08880, Vang02g08890, Vang02g09040, Vang02g09430, Vang02g09450, Vang02g09710, Vang02g09840, Vang02g10120, Vang02g10180, Vang02g10330, Vang02g10530, Vang02g10660, Vang02g10710, Vang02g11130, Vang02g11430, Vang02g11480,
Vang02g11590, Vang02g11620, Vang02g11750, Vang02g11760, Vang02g11830, Vang02g11880, Vang02g11910, Vang02g12200, Vang02g12360, Vang02g12550, Vang02g12900, Vang02g13120, Vang02g14010, Vang02g14080, Vang02g14100, Vang02g14110, Vang02g14550, Vang02g14620, Vang02g14690, Vang02g14750, Vang02g14810, Vang02g14830, Vang02g14940, Vang02g15010, Vang02g15220,
Vang02g15440, Vang02g15530, Vang02g15670, Vang02g15770, Vang0300s00100, Vang0300s00170, Vang0300s00260, Vang0304s00060, Vang0304s00220, Vang0309s00110, Vang0309s00120, Vang0309s00250, Vang0309s00330, Vang0312s00090, Vang0313s00010, Vang0318s00010, Vang0319s00050, Vang0322s00050, Vang0323s00130, Vang0326s00010, Vang0326s00040, Vang0332s00040, Vang0335s00120, Vang0337s00040, Vang0345s00010,
Vang0345s00200, Vang0346s00120, Vang0347s00010, Vang0349s00160, Vang0351s00070, Vang0351s00080, Vang0351s00140, Vang0351s00170, Vang0357s00020, Vang0357s00040, Vang0361s00210, Vang0361s00230, Vang0367s00010, Vang0370s00120, Vang0372s00010, Vang0372s00030, Vang0372s00160, Vang0376s00160, Vang0378s00020, Vang0378s00040, Vang0378s00180, Vang0380s00170, Vang0387s00010, Vang0387s00060, Vang0387s00190,
Vang0387s00270, Vang0388s00080, Vang0392s00020, Vang0392s00060, Vang0393s00110, Vang0394s00050, Vang0394s00060, Vang0394s00070, Vang0395s00060, Vang0395s00090, Vang03g00100, Vang03g00270, Vang03g00350, Vang03g00520, Vang03g00560, Vang03g00630, Vang03g00690, Vang03g00720, Vang03g00970, Vang03g01450, Vang03g01890, Vang03g02040, Vang03g02600, Vang03g02770, Vang03g03190,
Vang03g03280, Vang03g03340, Vang03g03390, Vang03g03520, Vang03g03800, Vang03g04140, Vang03g04210, Vang03g04790, Vang03g05020, Vang03g05100, Vang03g05150, Vang03g05250, Vang03g05360, Vang03g05390, Vang03g05530, Vang03g05710, Vang03g06040, Vang03g06310, Vang03g06360, Vang03g06500, Vang03g06580, Vang03g06700, Vang03g06850, Vang03g07000, Vang03g07090,
Vang03g07140, Vang03g07170, Vang03g07250, Vang03g07260, Vang03g07790, Vang03g07880, Vang03g07960, Vang03g07970, Vang03g08010, Vang03g08080, Vang03g08130, Vang03g08180, Vang03g08310, Vang03g08380, Vang03g08430, Vang03g08520, Vang03g08920, Vang03g08970, Vang03g09360, Vang03g09510, Vang03g09610, Vang03g09630, Vang03g09670, Vang03g09680, Vang03g09720,
Vang03g09800, Vang03g09810, Vang03g10180, Vang03g10370, Vang03g10700, Vang03g10870, Vang03g11060, Vang03g11120, Vang03g11160, Vang03g11170, Vang03g11490, Vang03g12000, Vang03g12530, Vang03g12700, Vang03g12770, Vang03g12990, Vang03g13050, Vang03g13150, Vang03g13240, Vang03g13340, Vang03g13370, Vang03g13470, Vang03g13700, Vang03g13780, Vang03g14000,
Vang03g14230, Vang03g14300, Vang03g14560, Vang03g14630, Vang03g14650, Vang03g14930, Vang03g15020, Vang03g15060, Vang03g15230, Vang03g15390, Vang03g15410, Vang03g15500, Vang03g15540, Vang03g15680, Vang03g15700, Vang03g15780, Vang03g15840, Vang03g16320, Vang03g16420, Vang03g16460, Vang03g16490, Vang03g16880, Vang03g16940, Vang03g17070, Vang03g17110,
Vang03g17150, Vang03g17220, Vang03g17470, Vang03g17760, Vang03g17860, Vang03g18230, Vang03g18340, Vang0404s00050, Vang0404s00070, Vang0404s00130, Vang0407s00010, Vang0407s00130, Vang0408s00020, Vang0408s00110, Vang0411s00050, Vang0411s00060, Vang0411s00070, Vang0411s00100, Vang0419s00010, Vang0419s00060, Vang0438s00010, Vang0447s00060, Vang0450s00040, Vang0450s00070, Vang0452s00080,
Vang0452s00090, Vang0453s00040, Vang0453s00070, Vang0454s00060, Vang0454s00100, Vang0454s00120, Vang0459s00140, Vang0471s00220, Vang0472s00040, Vang0477s00010, Vang0477s00100, Vang0488s00040, Vang0489s00050, Vang0490s00010, Vang0490s00200, Vang0492s00060, Vang0497s00090, Vang04g00110, Vang04g00160, Vang04g00320, Vang04g00500, Vang04g00610, Vang04g00700, Vang04g00790, Vang04g00850,
Vang04g00980, Vang04g01070, Vang04g01110, Vang04g01380, Vang04g01790, Vang04g01880, Vang04g02110, Vang04g02360, Vang04g02480, Vang04g02660, Vang04g02710, Vang04g02730, Vang04g02790, Vang04g02930, Vang04g02940, Vang04g03040, Vang04g03130, Vang04g03310, Vang04g03360, Vang04g03660, Vang04g03790, Vang04g03940, Vang04g04100, Vang04g04350, Vang04g04370,
Vang04g04420, Vang04g04520, Vang04g04660, Vang04g04700, Vang04g04890, Vang04g04950, Vang04g05100, Vang04g05170, Vang04g05180, Vang04g05240, Vang04g05280, Vang04g05320, Vang04g05560, Vang04g05590, Vang04g05600, Vang04g06290, Vang04g06460, Vang04g06860, Vang04g06880, Vang04g06940, Vang04g07240, Vang04g07370, Vang04g07500, Vang04g07630, Vang04g07910,
Vang04g07960, Vang04g08230, Vang04g08240, Vang04g08300, Vang04g08340, Vang04g08530, Vang04g08810, Vang04g08880, Vang04g08930, Vang04g09200, Vang04g09330, Vang04g09390, Vang04g09400, Vang04g09820, Vang04g09960, Vang04g10180, Vang04g10250, Vang04g10260, Vang04g10440, Vang04g10570, Vang04g10700, Vang04g10710, Vang04g10720, Vang04g11320, Vang04g11360,
Vang04g11600, Vang04g11630, Vang04g11660, Vang04g12020, Vang04g12100, Vang04g12270, Vang04g12340, Vang04g12380, Vang04g12420, Vang04g12790, Vang04g13200, Vang04g13290, Vang04g13570, Vang04g13580, Vang04g13650, Vang04g13720, Vang04g13890, Vang04g13930, Vang04g14010, Vang04g14100, Vang04g14290, Vang04g14710, Vang04g14720, Vang04g15100, Vang04g15430,
Vang04g15490, Vang04g15510, Vang04g15600, Vang04g15990, Vang04g16290, Vang04g16440, Vang04g16720, Vang04g16760, Vang04g16830, Vang04g16930, Vang04g16990, Vang04g17160, Vang04g17180, Vang04g17330, Vang04g17380, Vang04g17800, Vang04g17810, Vang04g17930, Vang0505s00010, Vang0505s00120, Vang0505s00160, Vang0509s00090, Vang0522s00050, Vang0533s00070, Vang0537s00050,
Vang0537s00090, Vang0537s00150, Vang0541s00030, Vang0541s00080, Vang0543s00050, Vang0543s00080, Vang0567s00040, Vang0570s00100, Vang0570s00110, Vang0577s00090, Vang0582s00030, Vang0582s00060, Vang0582s00070, Vang0589s00050, Vang0589s00060, Vang0595s00010, Vang0597s00010, Vang05g00070, Vang05g00210, Vang05g00280, Vang05g00290, Vang05g00360, Vang05g00890, Vang05g01100, Vang05g01270,
Vang05g01410, Vang05g01650, Vang05g01780, Vang05g02060, Vang05g02070, Vang05g02180, Vang05g02560, Vang05g02740, Vang05g02760, Vang05g02770, Vang05g03120, Vang05g03440, Vang05g03820, Vang05g03900, Vang05g03960, Vang05g04010, Vang05g04100, Vang05g04440, Vang05g04610, Vang05g04680, Vang05g04690, Vang05g04840, Vang05g04850, Vang05g05060, Vang05g05100,
Vang05g05260, Vang05g05860, Vang05g05950, Vang05g06570, Vang05g06670, Vang05g06780, Vang05g06980, Vang05g07000, Vang05g07110, Vang05g07130, Vang05g07160, Vang05g07170, Vang05g07200, Vang05g07410, Vang05g07460, Vang05g07510, Vang05g07540, Vang05g07580, Vang05g08090, Vang05g08220, Vang05g08340, Vang05g08600, Vang05g08800, Vang05g09100, Vang05g09230,
Vang05g09280, Vang05g09740, Vang05g10080, Vang05g10290, Vang05g10330, Vang05g10490, Vang05g10530, Vang0603s00070, Vang0607s00070, Vang0612s00040, Vang0614s00040, Vang0618s00050, Vang0623s00080, Vang0623s00090, Vang0626s00090, Vang0630s00050, Vang0632s00050, Vang0635s00040, Vang0636s00120, Vang0642s00080, Vang0643s00010, Vang0653s00060, Vang0655s00050, Vang0663s00020, Vang0669s00050,
Vang0672s00010, Vang0672s00030, Vang0672s00040, Vang0684s00030, Vang0692s00040, Vang0693s00040, Vang0696s00040, Vang0699s00070, Vang06g00040, Vang06g00170, Vang06g00420, Vang06g00460, Vang06g00540, Vang06g00610, Vang06g00860, Vang06g01010, Vang06g01040, Vang06g01220, Vang06g01250, Vang06g01790, Vang06g01820, Vang06g01860, Vang06g01940, Vang06g02420, Vang06g03270,
Vang06g03710, Vang06g03920, Vang06g04050, Vang06g04100, Vang06g04200, Vang06g04350, Vang06g04440, Vang06g04560, Vang06g04650, Vang06g04660, Vang06g04720, Vang06g05100, Vang06g05310, Vang06g05490, Vang06g05600, Vang06g05610, Vang06g05620, Vang06g05710, Vang06g05930, Vang06g05950, Vang06g06380, Vang06g06640, Vang06g06820, Vang06g06880, Vang06g06890,
Vang06g07070, Vang06g07110, Vang06g07170, Vang06g07310, Vang06g07430, Vang06g07480, Vang06g07610, Vang06g07640, Vang06g07650, Vang06g07860, Vang06g08210, Vang06g08480, Vang06g08580, Vang06g08640, Vang06g08660, Vang06g08820, Vang06g09230, Vang06g09750, Vang06g09800, Vang06g09920, Vang06g10110, Vang06g10160, Vang06g10350, Vang06g10730, Vang06g10850,
Vang06g11110, Vang06g11120, Vang06g11400, Vang06g11490, Vang06g12110, Vang06g12130, Vang06g12510, Vang06g12670, Vang06g12800, Vang06g13250, Vang06g13400, Vang06g13570, Vang06g13710, Vang06g13880, Vang06g13940, Vang06g14010, Vang06g14020, Vang06g14140, Vang06g14400, Vang06g14410, Vang06g14590, Vang06g14670, Vang06g14760, Vang06g14910, Vang06g15080,
Vang06g15120, Vang06g15280, Vang06g15820, Vang06g16060, Vang06g16150, Vang06g16380, Vang06g16550, Vang06g16600, Vang06g16840, Vang06g16920, Vang06g17160, Vang06g17180, Vang06g17430, Vang06g17860, Vang06g18230, Vang06g18250, Vang06g18360, Vang06g18550, Vang06g18630, Vang06g18650, Vang06g18940, Vang06g19480, Vang06g19670, Vang06g19690, Vang06g19750,
Vang06g19840, Vang06g19990, Vang06g20050, Vang06g20100, Vang06g20150, Vang06g20280, Vang06g20310, Vang06g21200, Vang06g21650, Vang06g22080, Vang06g22170, Vang06g23170, Vang06g23210, Vang06g23290, Vang06g23380, Vang06g23400, Vang06g23480, Vang06g23520, Vang06g23780, Vang06g23920, Vang06g24050, Vang06g24360, Vang06g25070, Vang06g25090, Vang06g25280,
Vang06g25350, Vang06g25450, Vang06g25470, Vang06g25580, Vang06g25930, Vang06g26050, Vang06g26120, Vang0701s00010, Vang0706s00030, Vang0706s00090, Vang0711s00030, Vang0716s00050, Vang0723s00040, Vang0726s00010, Vang0727s00040, Vang0733s00010, Vang0734s00010, Vang0742s00020, Vang0746s00060, Vang0762s00010, Vang0763s00020, Vang0767s00010, Vang0767s00040, Vang0771s00060, Vang0775s00040,
Vang0785s00020, Vang0786s00010, Vang0788s00070, Vang0796s00030, Vang07g00500, Vang07g01260, Vang07g01370, Vang07g01400, Vang07g01800, Vang07g01900, Vang07g02090, Vang07g02100, Vang07g02120, Vang07g02210, Vang07g02310, Vang07g02560, Vang07g03410, Vang07g03490, Vang07g03510, Vang07g03810, Vang07g04240, Vang07g04570, Vang07g04990, Vang07g06100, Vang07g06510,
Vang07g06550, Vang07g06700, Vang07g07070, Vang07g07550, Vang07g07600, Vang07g07720, Vang07g07880, Vang07g08090, Vang07g08350, Vang07g08640, Vang0810s00010, Vang0818s00050, Vang0819s00050, Vang0834s00030, Vang0847s00020, Vang0868s00030, Vang0868s00060, Vang0869s00030, Vang0870s00030, Vang0870s00040, Vang0871s00050, Vang0879s00010, Vang0881s00010, Vang0889s00040, Vang0890s00010,
Vang0897s00050, Vang08g00040, Vang08g00540, Vang08g00590, Vang08g00700, Vang08g00710, Vang08g00740, Vang08g01360, Vang08g01400, Vang08g01750, Vang08g01900, Vang08g01970, Vang08g02100, Vang08g02110, Vang08g02190, Vang08g02230, Vang08g02620, Vang08g02750, Vang08g02760, Vang08g02840, Vang08g02860, Vang08g02900, Vang08g02920, Vang08g02930, Vang08g03130,
Vang08g03150, Vang08g03190, Vang08g03220, Vang08g03280, Vang08g03330, Vang08g03360, Vang08g03490, Vang08g03550, Vang08g03730, Vang08g03820, Vang08g04070, Vang08g04080, Vang08g04210, Vang08g04410, Vang08g04580, Vang08g04710, Vang08g04880, Vang08g04920, Vang08g04990, Vang08g05080, Vang08g05230, Vang08g05370, Vang08g05850, Vang08g05900, Vang08g06090,
Vang08g06370, Vang08g07020, Vang0905s00020, Vang0919s00020, Vang0920s00010, Vang0922s00030, Vang0927s00030, Vang0932s00010, Vang0934s00050, Vang0949s00040, Vang0961s00020, Vang0961s00040, Vang0963s00020, Vang0984s00020, Vang0987s00010, Vang0990s00030, Vang0993s00030, Vang0994s00040, Vang0995s00010, Vang0999s00010, Vang09g00040, Vang09g00090, Vang09g00150, Vang09g00180, Vang09g00230,
Vang09g00310, Vang09g00380, Vang09g00470, Vang09g00520, Vang09g00580, Vang09g00740, Vang09g00890, Vang09g00960, Vang09g01180, Vang09g01900, Vang09g02120, Vang09g02160, Vang09g02310, Vang09g02340, Vang09g02420, Vang09g02540, Vang09g02570, Vang09g02660, Vang09g02680, Vang09g02850, Vang09g02880, Vang09g02900, Vang09g03060, Vang09g03220, Vang09g03250,
Vang09g03430, Vang09g03530, Vang09g03780, Vang09g03980, Vang09g04270, Vang09g04830, Vang09g04950, Vang09g05040, Vang09g05130, Vang09g05230, Vang09g05360, Vang09g05470, Vang09g05650, Vang09g05710, Vang09g05800, Vang09g06040, Vang09g06170, Vang09g06180, Vang09g06330, Vang09g06540, Vang09g06600, Vang09g06760, Vang09g06810, Vang09g06900, Vang09g07150,
Vang09g07430, Vang09g07470, Vang09g07570, Vang09g07620, Vang09g07660, Vang09g07960, Vang09g08170, Vang09g08310, Vang09g08550, Vang09g08560, Vang09g08690, Vang09g08720, Vang09g09120, Vang1023s00010, Vang1028s00010, Vang1033s00010, Vang1035s00020, Vang1055s00020, Vang1084s00020, Vang10g00050, Vang10g00120, Vang10g00170, Vang10g00200, Vang10g00230, Vang10g00300,
Vang10g00430, Vang10g00480, Vang10g00500, Vang10g01090, Vang10g01450, Vang10g01590, Vang10g01630, Vang10g01770, Vang10g01800, Vang10g01850, Vang10g02300, Vang10g02830, Vang10g02860, Vang10g03290, Vang10g03340, Vang10g03880, Vang10g04060, Vang10g04070, Vang10g04420, Vang10g04740, Vang10g04760, Vang10g05060, Vang10g05460, Vang10g05490, Vang10g05530,
Vang10g05600, Vang10g05850, Vang10g06160, Vang10g06180, Vang10g06280, Vang10g06440, Vang10g06730, Vang10g06890, Vang10g07210, Vang1133s00010, Vang1155s00030, Vang1168s00010, Vang1189s00010, Vang11g00220, Vang11g00260, Vang11g00360, Vang11g00430, Vang11g00740, Vang11g00970, Vang11g01320, Vang11g01330, Vang11g01350, Vang11g01690, Vang11g02070, Vang11g02250,
Vang11g02290, Vang11g02680, Vang11g02690, Vang11g02970, Vang11g02990, Vang11g03110, Vang11g03120, Vang11g03610, Vang11g03770, Vang11g03810, Vang11g03840, Vang11g03870, Vang11g03960, Vang11g03970, Vang11g04090, Vang11g04140, Vang11g04160, Vang11g04240, Vang11g04970, Vang11g05090, Vang11g05100, Vang11g05140, Vang11g05260, Vang11g05720, Vang11g05750,
Vang11g05860, Vang11g05930, Vang11g06150, Vang11g06230, Vang11g06380, Vang11g06460, Vang11g06540, Vang11g06600, Vang11g06760, Vang11g06930, Vang11g06970, Vang11g07040, Vang11g07310, Vang11g07360, Vang11g07430, Vang11g07560, Vang11g07650, Vang11g07700, Vang11g07800, Vang11g07950, Vang11g08060, Vang11g08140, Vang11g08150, Vang11g08310, Vang11g08380,
Vang11g08460, Vang11g08800, Vang11g08970, Vang11g09090, Vang11g09130, Vang11g09190, Vang11g09220, Vang11g09250, Vang11g09410, Vang11g09440, Vang11g09560, Vang11g09670, Vang11g09800, Vang11g09840, Vang11g09900, Vang11g09920, Vang11g10460, Vang11g10820, Vang11g11070, Vang11g11200, Vang11g11320, Vang11g11530, Vang11g11680, Vang11g11900, Vang11g11950,
Vang11g12050, Vang11g12370, Vang11g12400, Vang11g12630, Vang11g12700, Vang11g13090, Vang11g13730, Vang11g13790, Vang11g13820, Vang11g13870, Vang11g13880, Vang11g13910, Vang11g14030, Vang11g14110, Vang11g14250, Vang11g14290, Vang11g14310, Vang11g14320, Vang11g14630, Vang11g14780, Vang11g14830, Vang11g15460, Vang11g15680, Vang11g15780, Vang11g15840,
Vang11g16090, Vang11g16270, Vang11g17090, Vang11g17110, Vang11g17200, Vang11g17260, Vang11g17480, Vang11g17550, Vang11g17580, Vang11g17840, Vang11g17950, Vang11g18130, Vang11g18200, Vang11g18310, Vang11g18350, Vang11g18420, Vang11g18560, Vang11g18680, Vang11g18930, Vang1208s00010, Vang1252s00010, Vang1281s00020, Vang1394s00010, Vang1507s00010, Vang1593s00010,
Vang1706s00010, Vang1800s00010, Vang1841s00010, Vang1851s00010, Vang1880s00010, Vang1893s00010, Vang1943s00010, Vang1946s00010, Vang2041s00010, Vang2079s00010, Vang2092s00010, Vang3003s00010, Vang3156s00010

Regulon: Vang0022ss00880 targets
